Pathway: Streptomycin biosynthesis - Paenibacillus xylanexedens
KEGG pathway pxl00521
Organism: Paenibacillus xylanexedens (Prokaryotes > Bacteria > Bacilli > Paenibacillus)
Projected from a reference pathway through KEGG orthologs, so not all of it need apply to this organism.
Class: Metabolism > Biosynthesis of other secondary metabolites

[dTDP-L-Rha biosynthesis, Glc-1P => dTDP-L-Rha (module M00793, complete in this genome)]
Step 1: D-Glucose 1-phosphate => dTDP-glucose. dTTP + D-Glucose 1-phosphate <=> Diphosphate + dTDP-glucose (R02328, EC 2.7.7.24). Catalysed by glucose-1-phosphate thymidylyltransferase: BS614_27985.
Step 2: dTDP-glucose => dTDP-4-oxo-6-deoxy-D-glucose. dTDP-glucose <=> dTDP-4-oxo-6-deoxy-D-glucose + H2O (R06513, EC 4.2.1.46). Catalysed by dTDP-glucose 4,6-dehydratase: BS614_07640, BS614_30505.
Step 3: dTDP-4-oxo-6-deoxy-D-glucose <=> dTDP-4-dehydro-beta-L-rhamnose (R06514, EC 5.1.3.13). Catalysed by dTDP-4-dehydrorhamnose 3,5-epimerase: BS614_30510.
Step 4: dTDP-4-dehydro-beta-L-rhamnose => dTDP-L-rhamnose. dTDP-L-rhamnose + NADP+ <=> dTDP-4-dehydro-beta-L-rhamnose + NADPH + H+ (R02777, EC 1.1.1.133). Catalysed by dTDP-4-dehydrorhamnose reductase: BS614_27810, BS614_30500.

[Further reactions]
* D-Glucose 1-phosphate <=> D-Glucose 6-phosphate (R08639, EC 5.4.2.2). Catalysed by phosphoglucomutase: BS614_00140.
* 1D-myo-Inositol 3-phosphate => myo-Inositol. 1D-myo-Inositol 3-phosphate + H2O <=> myo-Inositol + Orthophosphate (R01187, EC 3.1.3.25). Catalysed by myo-inositol-1(or 4)-monophosphatase: BS614_07040, BS614_15785.
* myo-Inositol => 2,4,6/3,5-Pentahydroxycyclohexanone. myo-Inositol + NAD+ <=> 2,4,6/3,5-Pentahydroxycyclohexanone + NADH + H+ (R01183, EC 1.1.1.18). Catalysed by myo-inositol 2-dehydrogenase / D-chiro-inositol 1-dehydrogenase: BS614_04950.
* D-Glucose => D-Glucose 6-phosphate. ATP + D-Glucose <=> ADP + D-Glucose 6-phosphate (R00299, EC 2.7.1.2). Catalysed by glucokinase: BS614_03885.

[Modules complete in this genome]
* dTDP-L-Rha biosynthesis, Glc-1P => dTDP-L-Rha (M00793)
